A KEGG organism pathway
Organism: Bacillus paranthracis (Prokaryotes > Bacteria > Bacilli > Bacillus)
Derived from the reference map by orthology, which does not show that the pathway is active here.

## Reaction sequence 1
1) L-Methionine => S-Adenosyl-L-methionine. Orthophosphate + Diphosphate + S-Adenosyl-L-methionine <=> ATP + L-Methionine + H2O (R00177, EC 2.5.1.6). Catalysed by S-adenosylmethionine synthetase: metK (NLJ82_23380).
2) S-Adenosyl-L-methionine => S-Adenosylmethioninamine. S-Adenosyl-L-methionine + H+ <=> S-Adenosylmethioninamine + CO2 (R00178, EC 4.1.1.50). Catalysed by S-adenosylmethionine decarboxylase: speH1 (NLJ82_22410), speD (NLJ82_25640).
3) S-Adenosylmethioninamine => 5'-Methylthioadenosine. S-Adenosylmethioninamine + Putrescine <=> 5'-Methylthioadenosine + Spermidine (R01920, EC 2.5.1.16). Catalysed by spermidine synthase: NLJ82_25635, speE (NLJ82_26490).
4) 5'-Methylthioadenosine => 5-Methylthio-D-ribose. 5'-Methylthioadenosine + H2O <=> Adenine + 5-Methylthio-D-ribose (R01401, EC 3.2.2.9). Catalysed by adenosylhomocysteine nucleosidase: NLJ82_12150, NLJ82_13485, NLJ82_13490, mtnN (NLJ82_21260).
5) 5-Methylthio-D-ribose => S-Methyl-5-thio-D-ribose 1-phosphate. ATP + 5-Methylthio-D-ribose <=> ADP + S-Methyl-5-thio-D-ribose 1-phosphate (R04143, EC 2.7.1.100). Catalysed by 5-methylthioribose kinase: mtnK (NLJ82_02090), mtnK (NLJ82_19600).
- Alternative to steps 4-5: 5'-Methylthioadenosine => S-Methyl-5-thio-D-ribose 1-phosphate. 5'-Methylthioadenosine + Orthophosphate <=> Adenine + S-Methyl-5-thio-D-ribose 1-phosphate (R01402, EC 2.4.2.28). Catalysed by purine-nucleoside/S-methyl-5'-thioadenosine phosphorylase / adenosine deaminase: pgeF (NLJ82_18905).
6) S-Methyl-5-thio-D-ribose 1-phosphate <=> S-Methyl-5-thio-D-ribulose 1-phosphate (R04420, EC 5.3.1.23). Catalysed by methylthioribose-1-phosphate isomerase: mtnA (NLJ82_02095), mtnA (NLJ82_19595).
7) S-Methyl-5-thio-D-ribulose 1-phosphate => 2,3-Diketo-5-methylthiopentyl-1-phosphate. S-Methyl-5-thio-D-ribulose 1-phosphate <=> 2,3-Diketo-5-methylthiopentyl-1-phosphate + H2O (R07392, EC 4.2.1.109). Catalysed by methylthioribulose-1-phosphate dehydratase: NLJ82_06930, NLJ82_19625.
8) 2,3-Diketo-5-methylthiopentyl-1-phosphate <=> 2-Hydroxy-3-keto-5-methylthiopentenyl-1-phosphate (R07393, EC 5.3.2.5). Catalysed by 2,3-diketo-5-methylthiopentyl-1-phosphate enolase: mtnW (NLJ82_19615).
9) 2-Hydroxy-3-keto-5-methylthiopentenyl-1-phosphate => 1,2-Dihydroxy-5-(methylthio)pent-1-en-3-one. 2-Hydroxy-3-keto-5-methylthiopentenyl-1-phosphate + H2O <=> 1,2-Dihydroxy-5-(methylthio)pent-1-en-3-one + Orthophosphate (R07394, EC 3.1.3.87). Catalysed by 2-hydroxy-3-keto-5-methylthiopentenyl-1-phosphate phosphatase: mtnX (NLJ82_19620).
10) 1,2-Dihydroxy-5-(methylthio)pent-1-en-3-one => 4-Methylthio-2-oxobutanoic acid. 1,2-Dihydroxy-5-(methylthio)pent-1-en-3-one + Oxygen <=> 4-Methylthio-2-oxobutanoic acid + Formate (R07364, EC 1.13.11.54). Catalysed by 1,2-dihydroxy-3-keto-5-methylthiopentene dioxygenase: NLJ82_19630.
11) 4-Methylthio-2-oxobutanoic acid <=> L-Methionine. L-Glutamine + 4-Methylthio-2-oxobutanoic acid <=> 2-Oxoglutaramate + L-Methionine (R12507, EC 2.6.1.117). Catalysed by L-glutamine---4-(methylsulfanyl)-2-oxobutanoate aminotransferase: NLJ82_19610.

## Reaction sequence 2 (genes listed for only part of it)
1) L-Aspartate => 4-Phospho-L-aspartate. ATP + L-Aspartate <=> ADP + 4-Phospho-L-aspartate (R00480, EC 2.7.2.4). Catalysed by aspartate kinase: NLJ82_09060, dapG (NLJ82_18285).
2) 4-Phospho-L-aspartate => L-Aspartate 4-semialdehyde. L-Aspartate 4-semialdehyde + Orthophosphate + NADP+ <=> 4-Phospho-L-aspartate + NADPH + H+ (R02291, EC 1.2.1.11). Catalysed by aspartate-semialdehyde dehydrogenase: NLJ82_11705, asd (NLJ82_18290).
3) L-Aspartate 4-semialdehyde <=> L-Homoserine. L-Homoserine + NAD+ <=> L-Aspartate 4-semialdehyde + NADH + H+ (R01773, EC 1.1.1.3). Catalysed by homoserine dehydrogenase: NLJ82_09735, NLJ82_12365, NLJ82_26660. Alternatively: L-Homoserine + NADP+ <=> L-Aspartate 4-semialdehyde + NADPH + H+ (R01775, EC 1.1.1.3). Catalysed by homoserine dehydrogenase: NLJ82_09735, NLJ82_12365, NLJ82_26660.
4) L-Homoserine <=> O-Succinyl-L-homoserine. Succinyl-CoA + L-Homoserine <=> CoA + O-Succinyl-L-homoserine (R01777, EC 2.3.1.46). Catalysed by homoserine O-acetyltransferase/O-succinyltransferase: NLJ82_23205; homoserine O-succinyltransferase/O-acetyltransferase: metA (NLJ82_26665).
5) O-Succinyl-L-homoserine => L-Cystathionine. O-Succinyl-L-homoserine + L-Cysteine <=> L-Cystathionine + Succinate (R03260, EC 2.5.1.48). Catalysed by cystathionine gamma-synthase: metI (NLJ82_20695).
6) From the product of step 3: L-Homoserine => O-Phospho-L-homoserine. ATP + L-Homoserine <=> ADP + O-Phospho-L-homoserine (R01771, EC 2.7.1.39). Catalysed by homoserine kinase: thrB (NLJ82_09745).
7) O-Phospho-L-homoserine => L-Cystathionine. Reaction R13363. No gene is listed for this step.
8) L-Cystathionine => L-Homocysteine. L-Cystathionine + H2O <=> L-Homocysteine + Ammonia + Pyruvate (R01286, EC 4.4.1.13). Catalysed by cysteine-S-conjugate beta-lyase: metC (NLJ82_20700); cysteine-S-conjugate beta-lyase: NLJ82_24105.
9) L-Homocysteine => L-Methionine. 5-Methyltetrahydrofolate + L-Homocysteine <=> Tetrahydrofolate + L-Methionine (R00946, EC 2.1.1.13). Catalysed by 5-methyltetrahydrofolate--homocysteine methyltransferase: metH (NLJ82_20685); methionine synthase / methylenetetrahydrofolate reductase (NADH): NLJ82_20690. Alternatively: 5-Methyltetrahydropteroyltri-L-glutamate + L-Homocysteine <=> Tetrahydropteroyltri-L-glutamate + L-Methionine (R04405, EC 2.1.1.14). Catalysed by 5-methyltetrahydropteroyltriglutamate--homocysteine methyltransferase: metE (NLJ82_19440).

## Reaction sequence 3
1) L-Methionine => S-Adenosyl-L-methionine. Reaction R00177 (metK), as in step 1 of reaction sequence 1.
2) S-Adenosyl-L-methionine <=> S-Adenosyl-L-homocysteine (R10404, EC 2.1.1.-). Catalysed by putative AdoMet-dependent methyltransferase: NLJ82_21265.
3) S-Adenosyl-L-homocysteine => S-Ribosyl-L-homocysteine. S-Adenosyl-L-homocysteine + H2O <=> S-Ribosyl-L-homocysteine + Adenine (R00194, EC 3.2.2.9). Catalysed by adenosylhomocysteine nucleosidase: NLJ82_12150, NLJ82_13485, NLJ82_13490, mtnN.
4) S-Ribosyl-L-homocysteine => L-Homocysteine. S-Ribosyl-L-homocysteine <=> (S)-4,5-Dihydroxypentane-2,3-dione + L-Homocysteine (R01291, EC 4.4.1.21). Catalysed by S-ribosylhomocysteine lyase: luxS (NLJ82_23525).
5) L-Homocysteine => L-Cystathionine. O-Acetyl-L-serine + L-Homocysteine <=> L-Cystathionine + Acetate (R10305, EC 2.5.1.134). Catalysed by cystathionine beta-synthase (O-acetyl-L-serine): NLJ82_21255.
6) L-Cystathionine <=> L-Cysteine. L-Cystathionine + H2O <=> L-Cysteine + Ammonia + 2-Oxobutanoate (R01001, EC 4.4.1.1). Catalysed by cystathionine gamma-lyase / homocysteine desulfhydrase: NLJ82_21250.

## Reaction sequence 4
1) L-Serine <=> O-Acetyl-L-serine. L-Serine + Acetyl-CoA <=> O-Acetyl-L-serine + CoA (R00586, EC 2.3.1.30). Catalysed by serine O-acetyltransferase: cysE (NLJ82_00560).
2) O-Acetyl-L-serine + Hydrogen sulfide => L-Cysteine. O-Acetyl-L-serine + Hydrogen sulfide <=> L-Cysteine + Acetate (R00897, EC 2.5.1.47). Catalysed by cysteine synthase: cysK (NLJ82_09165), cysK (NLJ82_00385).

## Further reactions
- L-Methionine => Methanethiol. L-Methionine + H2O <=> Methanethiol + Ammonia + 2-Oxobutanoate (R00654, EC 4.4.1.11). Catalysed by methionine-gamma-lyase: megL (NLJ82_22820).
- Methanethiol => L-Methionine. O-Acetyl-L-homoserine + Methanethiol <=> L-Methionine + Acetate (R00651, EC 2.5.1.49). Catalysed by O-acetylhomoserine (thiol)-lyase: NLJ82_26670.
- 5'-Methylthioadenosine => 5'-S-Methyl-5'-thioinosine. 5'-Methylthioadenosine + H2O <=> 5'-S-Methyl-5'-thioinosine + Ammonia (R09660, EC 3.5.4.31). Catalysed by 5-methylthioadenosine/S-adenosylhomocysteine deaminase: NLJ82_09305.
- 1,2-Dihydroxy-5-(methylthio)pent-1-en-3-one => 3-(Methylthio)propanoate. 1,2-Dihydroxy-5-(methylthio)pent-1-en-3-one + Oxygen <=> 3-(Methylthio)propanoate + Formate + CO (R07363, EC 1.13.11.53). Catalysed by 1,2-dihydroxy-3-keto-5-methylthiopentene dioxygenase: NLJ82_19630.
- S-Inosyl-L-homocysteine => S-Adenosyl-L-homocysteine. S-Adenosyl-L-homocysteine + H2O <=> S-Inosyl-L-homocysteine + Ammonia (R00193, EC 3.5.4.28). Catalysed by 5-methylthioadenosine/S-adenosylhomocysteine deaminase: NLJ82_09305.
- L-Homoserine => O-Acetyl-L-homoserine. Acetyl-CoA + L-Homoserine <=> CoA + O-Acetyl-L-homoserine (R01776, EC 2.3.1.31). Catalysed by homoserine O-acetyltransferase/O-succinyltransferase: NLJ82_23205; homoserine O-succinyltransferase/O-acetyltransferase: metA.
- O-Acetyl-L-homoserine => L-Homocysteine. O-Acetyl-L-homoserine + Hydrogen sulfide <=> L-Homocysteine + Acetate (R01287, EC 2.5.1.49). Catalysed by O-acetylhomoserine (thiol)-lyase: NLJ82_26670.
- O-Acetyl-L-homoserine => L-Homocysteine. O-Acetyl-L-homoserine + Thiosulfate + Thioredoxin + H+ <=> L-Homocysteine + Sulfite + Thioredoxin disulfide + Acetate (R02026). Catalysed by cystathionine gamma-synthase: metI; O-acetylhomoserine (thiol)-lyase: NLJ82_26670.
- O-Acetyl-L-homoserine => L-Cystathionine. O-Acetyl-L-homoserine + L-Cysteine <=> L-Cystathionine + Acetate (R03217, EC 2.5.1.48). Catalysed by cystathionine gamma-synthase: metI.
- O-Succinyl-L-homoserine => 2-Oxobutanoate. O-Succinyl-L-homoserine + H2O <=> 2-Oxobutanoate + Succinate + Ammonia (R00999, EC 2.5.1.48). Catalysed by cystathionine gamma-synthase: metI.
- 2-Oxobutanoate <=> (S)-2-Aminobutanoate. (S)-2-Aminobutanoate + 2-Oxoglutarate <=> 2-Oxobutanoate + L-Glutamate (R10991, EC 2.6.1.42). Catalysed by branched-chain amino acid aminotransferase: ilvE (NLJ82_07255), ilvE (NLJ82_09220).
- (S)-2-Aminobutanoate => gamma-L-Glutamyl-L-2-aminobutyrate. ATP + L-Glutamate + (S)-2-Aminobutanoate <=> ADP + Orthophosphate + gamma-L-Glutamyl-L-2-aminobutyrate (R10993, EC 6.3.2.2). Catalysed by glutamate---cysteine ligase: gshAB (NLJ82_27665).
- O-Succinyl-L-homoserine => L-Homocysteine. O-Succinyl-L-homoserine + Hydrogen sulfide <=> L-Homocysteine + Succinate (R01288, EC 2.5.1.48). Catalysed by cystathionine gamma-synthase: metI.
- L-Cysteine <=> Pyruvate. L-Cysteine + H2O <=> Hydrogen sulfide + Pyruvate + Ammonia (R00782, EC 4.4.1.1, 4.4.1.13). Catalysed by cysteine-S-conjugate beta-lyase: metC; cysteine-S-conjugate beta-lyase: NLJ82_24105; cystathionine gamma-lyase / homocysteine desulfhydrase: NLJ82_21250.
- 3-Sulfino-L-alanine => 3-Sulfinylpyruvate. 3-Sulfino-L-alanine + 2-Oxoglutarate <=> 3-Sulfinylpyruvate + L-Glutamate (R02619, EC 2.6.1.1). Catalysed by aspartate aminotransferase: aspB (NLJ82_08000).
- Mercaptopyruvate => 3-Mercaptolactate. 3-Mercaptolactate + NAD+ <=> Mercaptopyruvate + NADH + H+ (R03104, EC 1.1.1.27). Catalysed by L-lactate dehydrogenase: NLJ82_09520, NLJ82_23920, NLJ82_24540.
- Mercaptopyruvate => Pyruvate. Mercaptopyruvate + Thioredoxin <=> Hydrogen sulfide + Pyruvate + Thioredoxin disulfide (R03105, EC 2.8.1.2). Catalysed by thiosulfate/3-mercaptopyruvate sulfurtransferase: NLJ82_08145.
- L-Cysteine <=> Mercaptopyruvate. L-Cysteine + 2-Oxoglutarate <=> Mercaptopyruvate + Glutamate (R00896, EC 2.6.1.1). Catalysed by aspartate aminotransferase: aspB.
- L-Cysteate <=> 3-Sulfopyruvate. L-Cysteate + 2-Oxoglutarate <=> 3-Sulfopyruvate + L-Glutamate (R02433, EC 2.6.1.1). Catalysed by aspartate aminotransferase: aspB.
- L-Cysteine <=> D-Cysteine (R00903, EC 5.1.1.10). Catalysed by amino-acid racemase: NLJ82_10745, NLJ82_23310.
- D-Cysteine => Pyruvate. D-Cysteine + H2O <=> Hydrogen sulfide + Ammonia + Pyruvate (R01874, EC 4.4.1.15). Catalysed by D-cysteine desulfhydrase: NLJ82_15235.
- L-Cystine => Thiocysteine. L-Cystine + H2O <=> Pyruvate + Ammonia + Thiocysteine (R02408, EC 4.4.1.1, 4.4.1.13). Catalysed by cysteine-S-conjugate beta-lyase: metC; cysteine-S-conjugate beta-lyase: NLJ82_24105; cystathionine gamma-lyase / homocysteine desulfhydrase: NLJ82_21250.
- L-Serine => Dehydroalanine. L-Serine <=> Dehydroalanine + H2O (R00590, EC 4.3.1.17). Catalysed by L-serine dehydratase: sdaAA (NLJ82_20130), sdaAB (NLJ82_20135).
- O-Phospho-L-serine <=> 3-Phosphonooxypyruvate. O-Phospho-L-serine + 2-Oxoglutarate <=> 3-Phosphonooxypyruvate + L-Glutamate (R04173, EC 2.6.1.52). Catalysed by phosphoserine aminotransferase: serC (NLJ82_15390).
- 3-Phosphonooxypyruvate <=> 3-Phospho-D-glycerate. 3-Phospho-D-glycerate + NAD+ <=> 3-Phosphonooxypyruvate + NADH + H+ (R01513, EC 1.1.1.95). Catalysed by D-3-phosphoglycerate dehydrogenase / 2-oxoglutarate reductase: NLJ82_15385.
- O-Phospho-L-serine => L-Cysteine. O-Phospho-L-serine + Hydrogen sulfide <=> L-Cysteine + Orthophosphate (R07274, EC 2.5.1.47). Catalysed by cysteine synthase: cysK.
- L-Methionine S-oxide => L-Methionine. L-Methionine + Thioredoxin disulfide + H2O <=> L-Methionine S-oxide + Thioredoxin (R02025, EC 1.8.4.14). Catalysed by L-methionine (R)-S-oxide reductase: NLJ82_22815.
- (2R)-3-Sulfolactate <=> 3-Sulfopyruvate. (2R)-3-Sulfolactate + NAD+ <=> 3-Sulfopyruvate + NADH + H+ (R07136, EC 1.1.1.37). Catalysed by malate dehydrogenase: mdh (NLJ82_22460).

## Compounds on the reference map, across all species
S-Adenosyl-L-methionine; S-Adenosyl-L-homocysteine; Pyruvate; L-Alanine; L-Aspartate; Glutathione; Sulfate; L-Serine; L-Methionine; Sulfite; L-Cysteine; 2-Oxobutanoate; L-Homocysteine; 5'-Methylthioadenosine; 3-Phospho-D-glycerate; L-Homoserine; Hydrogen sulfide; Methanethiol; L-Aspartate 4-semialdehyde; L-Cystine; L-Cysteate; 3-Sulfino-L-alanine; D-Cysteine; Mercaptopyruvate; O-Acetyl-L-serine; O-Phospho-L-serine; O-Acetyl-L-homoserine; O-Phospho-L-homoserine; O-Succinyl-L-homoserine; S-Adenosylmethioninamine; 4-Methylthio-2-oxobutanoic acid; 1-Aminocyclopropane-1-carboxylate; L-Homocystine; Thiocysteine; Dehydroalanine; L-Cystathionine; (S)-2-Aminobutanoate; L-Methionine S-oxide; 4-Phospho-L-aspartate; 5-Methylthio-D-ribose; N-Formylmethionine; 3-Phosphonooxypyruvate; S-Inosyl-L-homocysteine; S-Ribosyl-L-homocysteine; S-Methyl-5-thio-D-ribose 1-phosphate; S-Methyl-5-thio-D-ribulose 1-phosphate; Nicotianamine; Aminoacyl-L-methionine; S-Glutathionyl-L-cysteine; 3-Sulfinylpyruvate; 3-Sulfopyruvate; 3-Mercaptolactate; S-Sulfo-L-cysteine; Ethylene; 3-(Methylthio)propanoate; Sulfur dioxide; 1-Deoxy-D-xylulose 5-phosphate; HSO3-; (S)-3-Sulfolactate; (2R)-3-Sulfolactate; 1,2-Dihydroxy-5-(methylthio)pent-1-en-3-one; 2,3-Diketo-5-methylthiopentyl-1-phosphate; 2-Hydroxy-3-keto-5-methylthiopentenyl-1-phosphate; N-Acyl-L-homoserine lactone; 5'-S-Methyl-5'-thioinosine; gamma-L-Glutamyl-L-2-aminobutyrate; Ophthalmate; S-Methyl-1-thio-D-xylulose 5-phosphate

Name of this pathway: Cysteine and methionine metabolism - Bacillus paranthracis
KEGG pathway bpan00270
Class: Metabolism > Amino acid metabolism

Cysteine and methionine are sulfur-containing amino acids. Cysteine is synthesized from serine through different pathways in different organism groups. In bacteria and plants, cysteine is converted from serine (via acetylserine) by transfer of hydrogen sulfide. In animals, methionine-derived homocysteine is used as sulfur source and its condensation product with serine (cystathionine) is converted to cysteine. Cysteine is metabolized to pyruvate in multiple routes. Methionine is an essential amino acid, which animals cannot synthesize. In bacteria and plants, methionine is synthesized from aspartate. S-Adenosylmethionine (SAM), synthesized from methionine and ATP, is a methyl group donor in many important transfer reactions including DNA methylation for regulation of gene expression. SAM may also be used to regenerate methionine in the methionine salvage pathway.

## Modules complete in this genome
- Cysteine biosynthesis, serine => cysteine (M00021)
- Methionine salvage pathway (M00034)
- Methionine biosynthesis, aspartate => homoserine => methionine (M00017)
- Cysteine biosynthesis, methionine => cysteine (M00609)

## Related pathways
- Glycolysis / Gluconeogenesis; Alanine, aspartate and glutamate metabolism; Glycine, serine and threonine metabolism; Valine, leucine and isoleucine biosynthesis; Taurine and hypotaurine metabolism; Glutathione metabolism; Pyruvate metabolism; Propanoate metabolism; Pantothenate and CoA biosynthesis; Terpenoid backbone biosynthesis; Sulfur metabolism
